MapMan bin: Cytoskeleton organisation > microtubular network > Kinesin microtubule-based motor protein activities > motor protein (Kinesin-10)
Species: Zea mays
Database: MapMan bin assignment (MapMan store resource 537)
Identifier: 20.1.3.9
Parent bin: Cytoskeleton organisation > microtubular network > Kinesin microtubule-based motor protein activities

Genes assigned to this bin (6):
- LOC100273492 (P-loop containing nucleoside triphosphate hydrolase superfamily protein)
- LOC100278444 (uncharacterized LOC100278444)
- LOC100280432 (uncharacterized LOC100280432)
- LOC103635760 (kinesin-like protein KIN-10C)
- Zm00001d045761
- Zm00001d047980
